ABC transporters - Trichomonas vaginalis
KEGG pathway tva02010
Organism: Trichomonas vaginalis (Eukaryotes > Protists > Metamonada > Trichomonads)
Projected from a reference pathway through KEGG orthologs, so not all of it need apply to this organism.
Class: Environmental Information Processing > Membrane transport

[Genes]
  TVAG_2v0200080: ATP-binding cassette sub-family B family [K05658; EC 7.6.2.2]
  TVAG_2v0671670: ATP-binding cassette sub-family B family [K05658; EC 7.6.2.2]
  TVAG_2v0335420: ATP-binding cassette sub-family B family [K05658; EC 7.6.2.2]
  TVAG_2v0462380: ABC transporter type 1, transmembrane domain domain-containing protein [K05658; EC 7.6.2.2]
  TVAG_2v0530660: mitochondrial ATP-dependent permease MDL1 family [K05658; EC 7.6.2.2]
  TVAG_2v0809120: ATP-binding cassette sub-family B family [K05658; EC 7.6.2.2]
  TVAG_2v1045530: ATP-binding cassette sub-family B family [K05658; EC 7.6.2.2]
  TVAG_2v0671650: ATPase activity, coupled to transmembrane movement of substances [K05658; EC 7.6.2.2]
  TVAG_2v0707210: ATP-binding cassette subfamily D [K05678; EC 7.6.2.8]
  TVAG_2v0004950: ATP-binding cassette subfamily D [K05678; EC 7.6.2.8]
